# Protein biosynthesis > translation elongation > eEF1 aminoacyl-tRNA binding factor activity > eEF1B eEF1A-GDP-recycling complex

Organism: Beta vulgaris
Source: MapMan bin assignment (PLAZA 5.0)

Protein biosynthesis > translation elongation > eEF1 aminoacyl-tRNA binding factor activity > eEF1B eEF1A-GDP-recycling complex > component eEF1B-beta/-delta (5):
EL10As4g23407, EL10As12g24007, EL10Ac1g02004, EL10Ac7g17580, EL10Ac4g10055

Protein biosynthesis > translation elongation > eEF1 aminoacyl-tRNA binding factor activity > eEF1B eEF1A-GDP-recycling complex > component eEF1B-gamma (2):
EL10Ac1g01659, EL10Ac1g01904

Identifier: 17.5.1.2
Parent bin: Protein biosynthesis > translation elongation > eEF1 aminoacyl-tRNA binding factor activity
Child terms with annotated genes: Protein biosynthesis > translation elongation > eEF1 aminoacyl-tRNA binding factor activity > eEF1B eEF1A-GDP-recycling complex > component eEF1B-beta/-delta (5); Protein biosynthesis > translation elongation > eEF1 aminoacyl-tRNA binding factor activity > eEF1B eEF1A-GDP-recycling complex > component eEF1B-gamma (2)
